Organism: Zostera marina
Source: MapMan bin assignment (PLAZA 5.0)

Genes assigned to this bin (1):
- Zosma06g24630

MapMan bin: Cytoskeleton organisation > microtubular network > microtubule Tubulin heterodimer formation > Augmin gamma-Tubulin Ring Complex recruiting complex > component AUG7
Identifier: 20.1.2.2.7
Parent bin: Cytoskeleton organisation > microtubular network > microtubule Tubulin heterodimer formation > Augmin gamma-Tubulin Ring Complex recruiting complex
